L-histidine degradation into L-glutamate in Thauera chlorobenzoica

Class: Amino-acid degradation. Proteins placed by automatic annotation (unreviewed entries).

Sub-pathway: N-formimidoyl-L-glutamate from L-histidine
Step 1 of 3: histidine ammonia-lyase (EC 4.3.1.3). Genes: hutH (Tchl_2242, A0A1H5RZ95)
  L-histidine = trans-urocanate + NH4(+) [RHEA:21232]
Step 2 of 3: urocanate hydratase (EC 4.2.1.49). Genes: hutU (Tchl_2247, A0A1H5RWV1)
  4-imidazolone-5-propanoate = trans-urocanate + H2O [RHEA:13101]
Step 3 of 3: imidazolonepropionase (EC 3.5.2.7). Genes: hutI (Tchl_2250, A0A1L6FEL8)
  4-imidazolone-5-propanoate + H2O = N-formimidoyl-L-glutamate [RHEA:23660]

Sub-pathway: L-glutamate from N-formimidoyl-L-glutamate (hydrolase route)
Step 1 of 1: formimidoylglutamase (EC 3.5.3.8). Genes: hutG (Tchl_2249, A0A1H5RWQ9)
  N-formimidoyl-L-glutamate + H2O = formamide + L-glutamate [RHEA:22492]
